Phytohormone action > jasmonic acid > perception and signal transduction > receptor complex
Chenopodium quinoa, MapMan bin assignment (MapMan store resource 546)

Identifier: 11.7.2.1
Parent bin: Phytohormone action > jasmonic acid > perception and signal transduction
Child terms with annotated genes: Phytohormone action > jasmonic acid > perception and signal transduction > receptor complex > component COI (4); Phytohormone action > jasmonic acid > perception and signal transduction > receptor complex > component JAZ (3)

Phytohormone action > jasmonic acid > perception and signal transduction > receptor complex > component COI (4):
aur62010874-ra aur62012205-ra aur62021387-ra aur62022838-ra

Phytohormone action > jasmonic acid > perception and signal transduction > receptor complex > component JAZ (3):
- aur62009919-ra
- aur62025291-ra
- aur62001446-ra
